One subsystem of EMBL GEMs Clostridium amylolyticum DSM 21864, a genome-scale metabolic model of Clostridium amylolyticum DSM 21864: 5 reactions and 5 genes.
The model file names no subsystems; reactions are grouped by the subsystem or pathway that their identifiers have in BiGG, VMH, KEGG or MetaCyc, so a group may be only a fragment of its pathway.

- ATP + CO2 + Ammonium <=> ADP + Carbamoyl phosphate + 2 H+ in the cytosol. Carbamate kinase (EC 2.7.2.2), encoded by WP_073004721.1.
- Menaquinol 8 [cytosol] + Nitrate [periplasm] => Menaquinone 8 [cytosol] + H2O [periplasm] + Nitrite [periplasm]. Nitrate reductase (Menaquinol-8) (periplasm) (EC 1.7.99.4), no gene assigned.
- 3 Ubiquinol-8 [cytosol] + 2 H+ [periplasm] + Nitrite [periplasm] => 3 Ubiquinone-8 [cytosol] + 2 H2O [periplasm] + Ammonium [periplasm]. Nitrite Reductase (Ubiquinole-8, periplasm), no gene assigned.
- 2 H+ + 2 Nitric oxide + 2 Rubredoxin reduced => H2O + Nitrous oxide + 2 Rubredoxin oxidized in the cytosol. Nitric oxide reductase (rubredoxin), encoded by (WP_073005472.1 and WP_073008558.1) or (WP_073005472.1 and WP_073009718.1).
- H+ + Nitrous oxide + NADH => H2O + NAD+ + Nitrogen in the cytosol. Nitrous oxide reductase (nadh) (EC 1.7.99.6), encoded by WP_083599916.1.

Genes: WP_073004721.1, WP_083599916.1, WP_073005472.1, WP_073008558.1, WP_073009718.1

Subsystem: Nitrogen metabolism